Pathway: Efferocytosis - Shewanella baltica OS195
KEGG pathway sbn04148
Organism: Shewanella baltica OS195 (Prokaryotes > Bacteria > other Gammaproteobacteria > Shewanella)
Genes are placed on KEGG's reference pathway by orthology. The organism may not use every step.
Class: Cellular Processes > Transport and catabolism

Genes
  Sbal195_0486: Diaminopimelate decarboxylase [K01581; EC 4.1.1.17]
  Sbal195_4171: Ornithine decarboxylase [K01581; EC 4.1.1.17]
  Sbal195_3889: ubiquinol-cytochrome c reductase, iron-sulfur subunit [K00411; EC 7.1.1.8]
